Organism: Mus musculus (translated from human by orthology)
Modification: acetylation

Substrates and sites (the sources may list a subunit or partner of the modifying enzyme):
H3-3a; H3-3b: Lys10 [SIGNOR; PMID 34811519]; Lys15 [SIGNOR; PMID 34811519]
H3c1; H3c8; H3c10; H3c11: Lys10 [SIGNOR; PMID 34811519]; Lys15 [SIGNOR; PMID 34811519]
H3c2; H3c3; H3c4; H3c6; H3c7; H3c13; H3c14; H3c15: Lys10 [SIGNOR; PMID 34811519]; Lys15 [SIGNOR; PMID 34811519]

Enzyme: Tada2b